Organism: Elaeis guineensis
Source: MapMan bin assignment (PLAZA 5.0)

Genes assigned to this bin (2):
- p5.00_sc00059_p0048
- p5.00_sc00310_p0020

MapMan bin: Vesicle trafficking > post-Golgi trafficking > vesicle tethering > Golgin-mediated tethering > golgin (GC1)
Identifier: 22.3.4.10.3
Parent bin: Vesicle trafficking > post-Golgi trafficking > vesicle tethering > Golgin-mediated tethering
